A KEGG organism pathway
Organism: Halobacillus naozhouensis (Prokaryotes > Bacteria > Bacilli > Halobacillus)
Projected from a reference pathway through KEGG orthologs, so not all of it need apply to this organism.

## Reaction sequence 1
Step 1: Acetyl-CoA <=> Acetyl phosphate. Acetyl-CoA + Orthophosphate <=> CoA + Acetyl phosphate (R00230, EC 2.3.1.8). Catalysed by phosphate acetyltransferase: pta (P9989_19115).
Step 2: Acetyl phosphate <=> Acetate. ATP + Acetate <=> ADP + Acetyl phosphate (R00315, EC 2.7.2.1). Catalysed by acetate kinase: P9989_14030.

## Further reactions
* Sulfoacetaldehyde => Acetyl phosphate + Sulfite. Sulfoacetaldehyde + Orthophosphate <=> Acetyl phosphate + Sulfite (R05651, EC 2.3.3.15). Catalysed by sulfoacetaldehyde acetyltransferase: xsc (P9989_17470).
* L-Glutamate => 2-Oxoglutarate. L-Glutamate + NAD+ + H2O <=> 2-Oxoglutarate + Ammonia + NADH + H+ (R00243, EC 1.4.1.2). Catalysed by glutamate dehydrogenase: P9989_11970, P9989_12295.
* Taurine => 5-L-Glutamyl-taurine. (5-L-Glutamyl)-peptide + Taurine <=> Peptide + 5-L-Glutamyl-taurine (R01687, EC 2.3.2.2). Catalysed by gamma-glutamyltranspeptidase / glutathione hydrolase: ggt (P9989_05085).
* Taurine + Pyruvate <=> Sulfoacetaldehyde + L-Alanine (R05652, EC 2.6.1.77). Catalysed by taurine-pyruvate aminotransferase: P9989_04280, P9989_17480.
* L-Alanine <=> Pyruvate. L-Alanine + NAD+ + H2O <=> Pyruvate + Ammonia + NADH + H+ (R00396, EC 1.4.1.1). Catalysed by alanine dehydrogenase: ald (P9989_14005), ald (P9989_17485), ald (P9989_03590), ald (P9989_03760).

The pathway described above: Taurine and hypotaurine metabolism - Halobacillus naozhouensis
KEGG pathway hnz00430
Class: Metabolism > Metabolism of other amino acids

## Modules complete in this genome
* Phosphate acetyltransferase-acetate kinase pathway, acetyl-CoA => acetate (M00579)
